MapMan bin: Cell cycle organisation > mitosis and meiosis > meiotic recombination > meiotic crossover > class I interference-sensitive crossover pathway > accessory protein (SPO22/ZIP4)
Species: Chenopodium quinoa
Database: MapMan bin assignment (PLAZA 5.0)
Identifier: 13.3.5.5.1.5
Parent bin: Cell cycle organisation > mitosis and meiosis > meiotic recombination > meiotic crossover > class I interference-sensitive crossover pathway

Genes assigned to this bin (2):
- LOC110700260 (TPR repeat-containing protein ZIP4-like)
- LOC110727521 (TPR repeat-containing protein ZIP4-like)
